Glycogen biosynthesis in Limosilactobacillus mucosae LM1

Class: Glycan biosynthesis. Proteins placed by automatic annotation (unreviewed entries).

Member: glucose-1-phosphate adenylyltransferase (EC 2.7.7.27). Genes: glgC (LBLM1_04400, A0A0D4CMN8)
  alpha-D-glucose 1-phosphate + ATP + H(+) = ADP-alpha-D-glucose + diphosphate [RHEA:12120]
Member: starch synthase (EC 2.4.1.21). Genes: glgA (LBLM1_04410, A0A0D4CJL9)
  [(1->4)-alpha-D-glucosyl](n) + ADP-alpha-D-glucose = [(1->4)-alpha-D-glucosyl](n+1) + ADP + H(+) [RHEA:18189]
Other members. Genes: glgB (LBLM1_04395, A0A0D4CKA9)
